One subsystem of AGORA2 Leclercia adecarboxylata ATCC 23216 NBRC 102595, a genome-scale metabolic model of Leclercia adecarboxylata ATCC 23216 NBRC 102595, version 2.01: 9 reactions and 8 genes.
Reactions are grouped by the subsystem they have in other AGORA2 strains.

1. Ferrochelatase, Cytosol
   Fe2+ + Protoporphyrin => 2 proton + Protoheme  (cytoplasm)
   Genes: GLAD_RS06085

2. Heme O synthase, EC 2.5.1.-
   Farnesyl diphosphate + Water + Protoheme => Heme O + Diphosphate  (cytoplasm)
   Genes: GLAD_RS06345

3. glutamate-1-semialdehyde aminotransferase, EC 5.4.3.8
   L-Glutamate 1-semialdehyde <=> 5-Amino-4-oxopentanoate  (cytoplasm)
   Genes: GLAD_RS07265

4. Porphobilinogen Synthase, EC 4.2.1.24
   2 5-Amino-4-oxopentanoate => 2 Water + proton + Porphobilinogen  (cytoplasm)
   Genes: GLAD_RS06620

5. Hydroxymethylbilane Synthase, EC 2.5.1.61, 4.3.1.8
   Water + 4 Porphobilinogen => Hydroxymethylbilane + 4 Ammonium  (cytoplasm)
   Genes: GLAD_RS11770

6. Uroporphyrinogen-Iii Synthase, EC 4.2.1.75
   Hydroxymethylbilane => Water + Uroporphyrinogen III  (cytoplasm)
   Genes: GLAD_RS11765

7. Uroporphyrinogen Decarboxylase (Uroporphyrinogen Iii), EC 4.1.1.37
   4 proton + Uroporphyrinogen III => 4 Carbon dioxide + Coproporphyrinogen III  (cytoplasm)
   Genes: GLAD_RS09885

8. Coproporphyrinogen Oxidase (O2 Required), EC 1.3.3.3
   Coproporphyrinogen III + 2 proton + O2 => 2 Carbon dioxide + 2 Water + Protoporphyrinogen IX  (cytoplasm)
   Genes: GLAD_RS17230

9. uroporphyrinogen decarboxylase (uroporphyrinogen I), EC 4.1.1.37
   UroporphyrinogenI + 4 proton => 4 Carbon dioxide + Coproporphyrinogen I  (cytoplasm)
   Genes: GLAD_RS09885

Genes: GLAD_RS17230, GLAD_RS06085, GLAD_RS07265, GLAD_RS06345, GLAD_RS11770, GLAD_RS06620, GLAD_RS11765, GLAD_RS09885

Subsystem: Heme synthesis